# Protein modification > dephosphorylation > serine/threonine protein phosphatase superfamily > PPM/PP2C Mn/Mg-dependent phosphatase families > clade E phosphatase

Organism: Arabidopsis thaliana
Source: MapMan bin assignment (Mercator4 X4, Ensembl Plants 39)

Genes assigned to this bin (12):
- PP2C74 (Protein phosphatase 2C family protein)
- AT3G02750 (Protein phosphatase 2C family protein)
- AT5G01700 (Protein phosphatase 2C family protein)
- AT5G27930 (Protein phosphatase 2C family protein)
- AT5G26010 (Protein phosphatase 2C family protein)
- AT1G79630 (Protein phosphatase 2C family protein)
- AT3G16800 (Protein phosphatase 2C family protein)
- AT1G16220 (Protein phosphatase 2C family protein)
- PP2C52 (Protein phosphatase 2C family protein)
- AT3G05640 (Protein phosphatase 2C family protein)
- AT1G03590 (Protein phosphatase 2C family protein)
- AT4G32950 (Protein phosphatase 2C family protein)

Identifier: 18.10.1.2.5
Parent bin: Protein modification > dephosphorylation > serine/threonine protein phosphatase superfamily > PPM/PP2C Mn/Mg-dependent phosphatase families
